EMBL GEMs Parageobacillus thermoglucosidasius DSM 2542: Reactions with no subsystem
Organism: Parageobacillus thermoglucosidasius DSM 2542
20 reactions and 19 genes.

reaction | equation | compartment | EC | gene rule | PMID
ALCD3: Alcohol dehydrogenase (propanol) | Nicotinamide adenine dinucleotide + 1-Propanol <-> H+ + Nicotinamide adenine dinucleotide - reduced + Propanal | cytosol | 1.1.1.202 | BCV53_RS05110 or BCV53_RS03690 | -
ECOAH5_2: 3 hydroxyacyl CoA dehydratase  3 hydroxydodecanoyl CoA | (S)-3-Hydroxydodecanoyl-CoA <-> H2O + Trans Dodec 2 enoyl CoA | cytosol | - | BCV53_RS17955 or BCV53_RS13880 | -
FLDO: NAD(P)H-flavin oxidoreductase | Reduced FMN + Nicotinamide adenine dinucleotide phosphate -> FMN + H+ + Nicotinamide adenine dinucleotide phosphate - reduced | cytosol | 1.5.1.39 | BCV53_RS04030 | -
GTHPe_1: Glutathione peroxidase | Oxidized glutathione + 2 H2O <-> 2 Reduced glutathione + Hydrogen peroxide | extracellular space | - | BCV53_RS12025 | -
HACD1_2: 3 hydroxyacyl CoA dehydrogenase  acetoacetyl CoA | Acetoacetyl-CoA + H+ + Nicotinamide adenine dinucleotide - reduced <-> Nicotinamide adenine dinucleotide + S 3 Hydroxybutyryl CoA | cytosol | - | BCV53_RS03605 or BCV53_RS00415 | -
ECOAH1_2: 3 hydroxyacyl CoA dehydratase  3 hydroxybutanoyl CoA | S 3 Hydroxybutyryl CoA <-> Crotonoyl-CoA + H2O | cytosol | - | BCV53_RS17955 or BCV53_RS13880 | -
HMGCOASi: Hydroxymethylglutaryl CoA synthase (ir) | Acetoacetyl-CoA + Acetyl-CoA + H2O -> Coenzyme A + H+ + Hydroxymethylglutaryl CoA | cytosol | 2.3.3.10 | - | -
ICH: IMP cyclohydrolase | 5-Formamido-1-(5-phospho-D-ribosyl)imidazole-4-carboxamide -> H2O + IMP | cytosol | 3.5.4.10 | purH | -
MMSAD1_1: Methylmalonate semialdehyde dehydrogenase | Coenzyme A + Nicotinamide adenine dinucleotide + 2R 2 Methyl 3 oxopropanoate -> CO2 + Nicotinamide adenine dinucleotide - reduced + Propanoyl-CoA | cytosol | - | BCV53_RS11155 | -
NCTPPRT: Nicotinate phosphoribosyltransferase | Nicotinate D-ribonucleotide + Diphosphate <-> H+ + Nicotinate + 5-Phospho-alpha-D-ribose 1-diphosphate | cytosol | - | BCV53_RS11830 | -
OP4ENH3 | H2O + 2-Oxopent-4-enoate -> 4-Hydroxy-2-oxopentanoate | cytosol | 4.2.1.80 | BCV53_RS14460 | -
HOPNTAL3 | 4-Hydroxy-2-oxopentanoate -> Acetaldehyde + Pyruvate | cytosol | 4.1.3.39 | WP_003249982.1 | -
PGK_1: Phosphoglycerate kinase | 3-Phospho-D-glyceroyl phosphate + ADP <-> 3-Phospho-D-glycerate + ATP | cytosol | - | BCV53_RS00765 | -
PGM_1: Phosphoglycerate mutase | 3-Phospho-D-glycerate <-> D-Glycerate 2-phosphate | cytosol | 5.4.2.12 | gpmI | -
SCYSSL_1: SCYSSL | 2 Reduced glutathione + S-Sulfo-L-cysteine <-> L-Cysteine + Oxidized glutathione + H+ + Sulfite | cytosol | - | - | -
SHSL1_1: O succinylhomoserine lyase  L cysteine | L-Cysteine + O-Succinyl-L-homoserine -> H+ + Succinate + L Cystathionine | cytosol | - | BCV53_RS07575 | -
CYSTGL_1: Cystathionine g lyase | H2O + L Cystathionine -> 2-Oxobutanoate + L-Cysteine + Ammonium | cytosol | - | BCV53_RS17210 | -
Growth: Biomass reaction | 0.000215957 10-Formyltetrahydrofolate + 0.497466 L-Alanine + 0.000215957 S-Adenosyl-L-methionine + 0.286451 L-Arginine + 0.233442 L-Asparagine + 0.233442 L-Aspartate + 52.4155 ATP + 0.00504062 Calcium + 0.00504062 Chloride + 0.000557809 Coenzyme A + 9.68419e-05 Co2+ + 0.129292 CTP + 0.000686609 Cu2+ + 0.0886878 L-Cysteine + 0.0253397 DATP + 0.0261638 DCTP + 0.0261638 DGTP + 0.0253397 DTTP + 0.000215957 Flavin adenine dinucleotide oxidized + 0.00650293 Fe2+ + 0.00756142 Fe3+ + 0.254849 L-Glutamine + 0.254849 L-Glutamate + 0.59329 Glycine + 0.208303 GTP + 47.0666 H2O + 0.0917461 L-Histidine + 0.281354 L-Isoleucine + 0.189029 Potassium + 0.436303 L-Leucine + 0.332324 L-Lysine + 0.148832 L-Methionine + 0.00840103 Magnesium + 0.000215957 5,10-Methylenetetrahydrofolate + 0.000669178 Mn2+ + 9.68419e-05 Menaquinol 8 + 0.00177318 Nicotinamide adenine dinucleotide + 0.000432883 Nicotinamide adenine dinucleotide phosphate + 0.179414 L-Phenylalanine + 0.214074 L-Proline + 0.000215957 Pyridoxal 5'-phosphate + 0.000215957 Riboflavin + 0.208977 L-Serine + 0.004201 Sulfate + 0.000215957 5,6,7,8-Tetrahydrofolate + 0.000215957 Thiamine diphosphate + 0.245675 L-Threonine + 0.0550478 L-Tryptophan + 0.133541 L-Tyrosine + 0.0968419 Undecaprenyl-diphospho-N-acetylmuramoyl-(N-acetylglucosamine)-L-ala-D-glu-meso-2,6-diaminopimeloyl-D-ala-D-ala + 0.139553 UTP + 0.409798 L-Valine + 0.000330231 Zinc -> 52.2462 ADP + 52.2462 H+ + 52.242 Phosphate + 0.749462 Diphosphate | cytosol | - | - | -
CYSTL_1: Cystathionine b lyase | H2O + L Cystathionine -> L-Homocysteine + Ammonium + Pyruvate | cytosol | - | metC | -
CYSTS_2: Cystathionine b synthase | L-Homocysteine + L-Serine -> H2O + L Cystathionine | cytosol | - | BCV53_RS17215 | -